Protein ubiquitination in Bimuria novae-zelandiae CBS 107.79

Class: Protein modification. Proteins placed by automatic annotation (unreviewed entries).

Member: DNA 3'-5' helicase (EC 5.6.2.4). Genes: BU23DRAFT_574369 (A0A6A5UMV7)
  ATP + H2O = ADP + phosphate + H(+) [RHEA:13065]
Other members. Genes: BU23DRAFT_517061 (A0A6A5UPX2), BU23DRAFT_542618 (A0A6A5URE3), BU23DRAFT_602352 (A0A6A5UW25), BU23DRAFT_561161 (A0A6A5UWD6), BU23DRAFT_482071 (A0A6A5UYA2), BU23DRAFT_209419 (A0A6A5UZD9), BU23DRAFT_602757 (A0A6A5V2P0), BU23DRAFT_509510 (A0A6A5V3M3), BU23DRAFT_581010 (A0A6A5V5R9), BU23DRAFT_532116 (A0A6A5VDV4), BU23DRAFT_555260 (A0A6A5VG25), BU23DRAFT_566705 (A0A6A5VIE7), BU23DRAFT_565449 (A0A6A5VIF1), BU23DRAFT_499655 (A0A6A5VJE4), BU23DRAFT_496781 (A0A6A5VSY4)
